# External stimuli response > pathogen > defense mechanisms > WRKY33-dependent plant immunity

Organism: Lonicera japonica
Source: MapMan bin assignment (PLAZA 5.0)

External stimuli response > pathogen > defense mechanisms > WRKY33-dependent plant immunity > transcription factor (WRKY33) (1):
Lj2C66T4

Identifier: 26.9.3.3
Parent bin: External stimuli response > pathogen > defense mechanisms
Child terms with annotated genes: External stimuli response > pathogen > defense mechanisms > WRKY33-dependent plant immunity > transcription factor (WRKY33) (1)
